Organism: Methylomonas methanica MC09. Proteins placed by automatic annotation (unreviewed entries).

Sub-pathway: 2-hydroxy-3-oxobutyl phosphate from D-ribulose 5-phosphate
Step 1 of 1: 3,4-dihydroxy-2-butanone-4-phosphate synthase (EC 4.1.99.12). Genes: ribB (Metme_0621, G0A418)
  D-ribulose 5-phosphate = (2S)-2-hydroxy-3-oxobutyl phosphate + formate + H(+) [RHEA:18457]

Sub-pathway: 5-amino-6-(D-ribitylamino)uracil from GTP
Step 1 of 4: GTP cyclohydrolase II (EC 3.5.4.25). Genes: ribA (Metme_4518, G0A5K1)
  GTP + 4 H2O = 2,5-diamino-6-hydroxy-4-(5-phosphoribosylamino)-pyrimidine + formate + 2 phosphate + 3 H(+) [RHEA:23704]
Step 2 of 4: diaminohydroxyphosphoribosylaminopyrimidine deaminase (EC 3.5.4.26); 5-amino-6-(5-phosphoribosylamino)uracil reductase (EC 1.1.1.193). Genes: Metme_0619 (G0A416)
  2,5-diamino-6-hydroxy-4-(5-phosphoribosylamino)-pyrimidine + H2O + H(+) = 5-amino-6-(5-phospho-D-ribosylamino)uracil + NH4(+) [RHEA:21868]
  5-amino-6-(5-phospho-D-ribitylamino)uracil + NADP(+) = 5-amino-6-(5-phospho-D-ribosylamino)uracil + NADPH + H(+) [RHEA:17845]

Sub-pathway: riboflavin from 2-hydroxy-3-oxobutyl phosphate and 5-amino-6-(D-ribitylamino)uracil
Step 1 of 2: 6,7-dimethyl-8-ribityllumazine synthase (EC 2.5.1.78). Genes: ribH (Metme_0622, G0A419)
  (2S)-2-hydroxy-3-oxobutyl phosphate + 5-amino-6-(D-ribitylamino)uracil = 6,7-dimethyl-8-(1-D-ribityl)lumazine + phosphate + 2 H2O + H(+) [RHEA:26152]

Pathway: riboflavin biosynthesis (cofactor biosynthesis) in Methylomonas methanica MC09.
